Ribosome biogenesis in eukaryotes - Girardinichthys multiradiatus (darkedged splitfin)
KEGG pathway gmu03008
Organism: Girardinichthys multiradiatus (darkedged splitfin) (Eukaryotes > Animals > Fishes > other Teleostei)
The steps and any description are KEGG's general ones. This genome's genes are matched to them by orthology.
Class: Genetic Information Processing > Translation

Ribosomes are the cellular factories responsible for making proteins. In eukaryotes, ribosome biogenesis involves the production and correct assembly of four rRNAs and about 80 ribosomal proteins. It requires hundreds of factors not present in the mature particle. In the absence of these proteins, ribosome biogenesis is stalled and cell growth is terminated even under optimal growth conditions. The primary pre-rRNA transcript is assembled into the 90S pre-ribosome, which contains both 40S and 60S assembly factors. Within this complex, the pre-rRNA is cleaved. pre-60S ribosomes are subjected to several sequential processing steps in the nucleoplasm involving numerous assembly intermediates before it is exported to the cytoplasm and matured into the 60S ribosomal subunit. The pre-40S ribosome is matured to the small ribosomal subunit in the cytoplasm by cleavage.

Genes
* pop1 (124865928): ribonucleases P/MRP protein subunit POP1 isoform X1 [K01164; EC 3.1.26.5]
* 124861019: 18S ribosomal RNA [K01979]
* 124861565: 5S ribosomal RNA [K01981]
* 124875787: 5S ribosomal RNA [K01981]
* 124861020: 28S ribosomal RNA [K01982]
* 124861017: 5.8S ribosomal RNA [K01986]
* csnk2a2b (124856751): casein kinase II subunit alpha' isoform X1 [K03097; EC 2.7.11.1]
* 124865678: casein kinase II subunit alpha [K03097; EC 2.7.11.1]
* 124867189: casein kinase II subunit alpha'-like [K03097; EC 2.7.11.1]
* 124866282: casein kinase II subunit beta [K03115]
* csnk2b (124879777): casein kinase II subunit beta [K03115]
* eif6 (124856159): translation initiation factor 6 [K03264]
* pop5 (124877896): ribonuclease P/MRP protein subunit POP5 [K03537; EC 3.1.26.5]
* pop4 (124866591): ribonuclease P protein subunit p29 isoform X1 [K03538; EC 3.1.26.5]
* rpp30 (124875660): ribonuclease P protein subunit p30 isoform X1 [K03539; EC 3.1.26.5]
* drosha (124857938): ribonuclease 3 isoform X1 [K03685; EC 3.1.26.3]
* gtpbp4 (124869394): nucleolar GTP-binding protein [K06943]
* riok1 (124870097): serine/threonine-protein kinase RIO1 isoform X1 [K07178; EC 2.7.11.1]
* riok2 (124878040): serine/threonine-protein kinase RIO2 [K07179; EC 2.7.11.1]
* nmd3 (124883823): 60S ribosomal export protein NMD3 [K07562]
* ran (124859915): GTP-binding nuclear protein Ran isoform X1 [K07936]
* rcl1 (124873045): RNA 3'-terminal phosphate cyclase-like protein [K11108]
* gar1 (124859787): H/ACA ribonucleoprotein complex subunit 1 [K11128]
* nhp2 (124875980): H/ACA ribonucleoprotein complex subunit 2 [K11129]
* nop10 (124880950): H/ACA ribonucleoprotein complex subunit 3 [K11130]
* dkc1 (124856000): H/ACA ribonucleoprotein complex subunit 4 [K11131; EC 5.4.99.-]
* nob1 (124867100): RNA-binding protein NOB1 [K11883]
* xrn1 (124870213): 5'-3' exoribonuclease 1 [K12618; EC 3.1.13.-]
* xrn2 (124881832): 5'-3' exoribonuclease 2 [K12619; EC 3.1.13.-]
* 124875256: NHP2-like protein 1 [K12845]
* nxf1a (124860643): nuclear RNA export factor [K14284]
* nxt2 (124860661): NTF2-related export protein 1/2 [K14285]
* xpo1b (124859104): exportin-1 [K14290]
* xpo1a (124868254): exportin-1 [K14290]
* nat10 (124859982): N-acetyltransferase 10 [K14521; EC 2.3.1.-]
* rpp38 (124866098): ribonuclease P protein subunit p38 [K14523; EC 3.1.26.5]
* rpp25a (124860305): ribonuclease P protein subunit p25a [K14525; EC 3.1.26.5]
* rpp25l (124865824): ribonuclease P protein subunit p25-like protein [K14525; EC 3.1.26.5]
* rpp25b (124866670): ribonuclease P protein subunit p25b [K14525; EC 3.1.26.5]
* pop7 (124880816): ribonuclease P protein subunit p20 [K14527; EC 3.1.26.5]
* rpp40 (124870098): ribonuclease P protein subunit p40 [K14530; EC 3.1.26.5]
* efl1 (124866870): ribosome assembly protein 1 [K14536; EC 3.6.5.-]
* gnl2 (124866343): nuclear GTP-binding protein [K14537]
* gnl3l (124856306): nuclear GTP-binding protein [K14538]
* gnl3 (124856536): nuclear GTP-binding protein [K14538]
* lsg1 (124873614): large subunit GTPase 1 [K14539; EC 3.6.1.-]
* nol6 (124878124): U3 small nucleolar RNA-associated protein 22 [K14544]
* 124864674: ribosomal RNA-processing protein 7 homolog A-like [K14545]
* wdr43 (124855898): U3 small nucleolar RNA-associated protein 5 [K14546]
* utp4 (124859549): U3 small nucleolar RNA-associated protein 4 [K14548]
* utp15 (124878228): U3 small nucleolar RNA-associated protein 15 [K14549]
* heatr1 (124875002): U3 small nucleolar RNA-associated protein 10 [K14550]
* wdr75 (124872001): NET1-associated nuclear protein 1 (U3 small nucleolar RNA-associated protein 17) [K14552]
* wdr36 (124872632): U3 small nucleolar RNA-associated protein 21 [K14554]
* wdr3 (124871611): U3 small nucleolar RNA-associated protein 12 [K14556]
* utp6 (124868107): U3 small nucleolar RNA-associated protein 6 [K14557]
* pwp2h (124861682): periodic tryptophan protein 2 [K14558]
* mphosph10 (124867056): U3 small nucleolar RNA-associated protein MPP10 [K14559]
* imp3 (124869401): U3 small nucleolar ribonucleoprotein protein IMP3 [K14560]
* imp4 (124877276): U3 small nucleolar ribonucleoprotein protein IMP4 [K14561]
* fbl (124862880): rRNA 2'-O-methyltransferase fibrillarin [K14563; EC 2.1.1.-]
* nop56 (124856617): nucleolar protein 56 [K14564]
* nop58 (124861259): nucleolar protein 58 [K14565]
* fcf1 (124855484): U3 small nucleolar RNA-associated protein 24 [K14566]
* si:dkey-251i10.3 (124870775): U3 small nucleolar RNA-associated protein 14 [K14567]
* emg1 (124862618): ribosomal RNA small subunit methyltransferase NEP1 [K14568; EC 2.1.1.260]
* bms1 (124875458): ribosome biogenesis protein BMS1 [K14569]
* 124868201: RNA exonuclease [K14570; EC 3.1.-.-]
* rexo1 (124874171): RNA exonuclease [K14570; EC 3.1.-.-]
* zgc:152968 (124877925): RNA exonuclease [K14570; EC 3.1.-.-]
* nvl (124859098): ribosome biogenesis ATPase [K14571]
* mdn1 (124882330): midasin [K14572]
* rbm28 (124861309): nucleolar protein 4 [K14573]
* sbds (124883570): ribosome maturation protein SDO1 [K14574]
* afg2a (124859967): ATPase family gene 2 protein homolog A [K14575]
* ak6 (124878555): adenylate kinase isoenzyme 6 isoform X1 [K18532; EC 2.7.4.3]
